Oxidative phosphorylation - Candidatus Campylobacter infans
KEGG pathway cinf00190
Organism: Candidatus Campylobacter infans (Prokaryotes > Bacteria > Campylobacterota > Campylobacter)
Derived from the reference map by orthology, which does not show that the pathway is active here.
Class: Metabolism > Energy metabolism

Reactions
  Succinate + Quinone => Fumarate + Hydroquinone. Quinone + Succinate <=> Hydroquinone + Fumarate (R02164, EC 1.3.5.1). Catalysed by succinate dehydrogenase flavoprotein subunit: frdA (CINF_0575); succinate dehydrogenase iron-sulfur subunit: frdB (CINF_0576); succinate dehydrogenase subunit C: frdC (CINF_0574).
  Ubiquinone + NADH + H+ => Ubiquinol + NAD+. Ubiquinone + NADH + H+ + 4 H+ <=> Ubiquinol + NAD+ + 4 H+ (R11945, EC 7.1.1.2). Catalysed by NADH-quinone oxidoreductase subunit F: CINF_1093.

Other genes on the map
  CINF_1523: NADH dehydrogenase [K03885; EC 1.6.5.9]
  petA (CINF_0378): ubiquinol cytochrome c oxidoreductase PetABC, [2Fe-2S] subunit [K00411; EC 7.1.1.8]
  petB (CINF_0379): ubiquinol cytochrome c oxidoreductase PetABC, cytochrome b subunit [K00412]
  petC (CINF_0380): ubiquinol cytochrome c oxidoreductase PetABC, membrane-bound cytochrome c subunit [K00413]
  ccoN (CINF_1354): cytochrome c oxidase CcoNOPQ, cbb3-type, subunit I [K00404; EC 7.1.1.9]
  ccoO (CINF_1355): cytochrome c oxidase CcoNOPQ, cbb3-type, membrane-bound monoheme cytochrome c subunit II [K00405]
  ccoQ (CINF_1356): cytochrome c oxidase CcoNOPQ, cbb3-type, subunit IV [K00407]
  ccoP (CINF_1357): cytochrome c oxidase CcoNOPQ, cbb3-type, membrane-bound monoheme cytochrome c subunit III [K00406]
  cccA2 (CINF_1522): periplasmic monoheme cytochrome c553 [K08738]
  atpA (CINF_0267): ATP synthase, F1 complex, alpha subunit [K02111; EC 7.1.2.2, 7.2.2.1]
  atpD (CINF_0269): ATP synthase, F1 complex, beta subunit [K02112; EC 7.1.2.2, 7.2.2.1]
  atpG (CINF_0268): ATP synthase, F1 complex, gamma subunit [K02115]
  atpH (CINF_0266): ATP synthase, F1 complex, delta subunit [K02113]
  atpC (CINF_0270): ATP synthase, F1 complex, epsilon subunit [K02114]
  atpB (CINF_0737): ATP synthase, F0 complex, a subunit [K02108]
  atpF' (CINF_0264): ATP synthase, F0 complex, b' subunit [K02109]
  atpF (CINF_0265): ATP synthase, F0 complex, b subunit [K02109]
  atpE (CINF_0194): ATP synthase, F0 complex, c subunit [K02110]
  ppa (CINF_0561): inorganic pyrophosphatase [K01507; EC 3.6.1.1]
  ppk (CINF_0868): polyphosphate kinase 1 [K00937; EC 2.7.4.1]
  ppk2 (CINF_0222): polyphosphate kinase 2 [K22468; EC 2.7.4.34]

Modules complete in this genome
  Cytochrome c oxidase, cbb3-type (M00156)
  Cytochrome bc1 complex respiratory unit (M00151)
  F-type ATPase, prokaryotes and chloroplasts (M00157)
